Organism: Marchantia polymorpha
Source: MapMan bin assignment (PLAZA 5.0)

Genes assigned to this bin (6):
Mapoly0004s0157, Mapoly0065s0060, Mapoly0067s0019, Mapoly0149s0027, MapolyY_A0053, MapolyY_B0002

MapMan bin: Protein homeostasis > ubiquitin-proteasome system > ubiquitin-fold protein conjugation > ubiquitin conjugation (ubiquitylation) > ubiquitin-ligase E3 activities > RING-domain E3 ligase activities > RING-H2-class ligase activities > ubiquitin protein ligase (RFI2)
Identifier: 19.2.2.1.4.3.3.6
Parent bin: Protein homeostasis > ubiquitin-proteasome system > ubiquitin-fold protein conjugation > ubiquitin conjugation (ubiquitylation) > ubiquitin-ligase E3 activities > RING-domain E3 ligase activities > RING-H2-class ligase activities
